Pathway: Flagellar assembly - Azorhizobium caulinodans
KEGG pathway azc02040
Organism: Azorhizobium caulinodans (Prokaryotes > Bacteria > Alphaproteobacteria > Azorhizobium)
Genes are placed on KEGG's reference pathway by orthology. The organism may not use every step.
Class: Cellular Processes > Cell motility

Genes:
- fliE_2 (AZC_0635): flagellar hook-basal body complex protein [K02408]
- fliF (AZC_0627): flagellar M-ring protein [K02409]
- fliG (AZC_0640): flagellar motor switch protein [K02410]
- fliI (AZC_0646): flagellum-specific ATP synthase [K02412; EC 7.4.2.8]
- AZC_1201: hypothetical protein [K02413]
- fliL (AZC_0629): flagellar basal body-associated protein [K02415]
- fliM (AZC_0643): flagellar motor switch protein [K02416]
- fliN (AZC_0641): FliN protein [K02417]
- fliP (AZC_0628): flagellar biosynthetic FliP protein [K02419]
- fliQ (AZC_0653): flagellar biosynthesis protein [K02420]
- AZC_0655: type III secretion system inner membrane R protein [K02421]
- flhA (AZC_0654): flagellar biosynthesis protein [K02400]
- AZC_0639: flagellar biosynthetic protein [K02401]
- flgA (AZC_0633): flagellar basal-body P-ring formation protein [K02386]
- flgB (AZC_0637): flagellar basal-body rod protein [K02387]
- flgC (AZC_0636): flagellar basal-body rod protein [K02388]
- flgD (AZC_0652): flagellar hook assembly scaffolding protein [K02389]
- flaE (AZC_0647): flagellar basal body FlaE protein [K02390]
- AZC_0645: flagellar basal body rod protein [K02391]
- flgG (AZC_0634): flagellar basal-body rod FlgG protein [K02392]
- AZC_1435: putative flagellar basal body rod protein [K02392]
- AZC_0630: flagellar L-ring protein precursor [K02393]
- AZC_0632: flagellar P-ring protein precursor [K02394]
- AZC_0657: hypothetical protein [K02395]
- flgK (AZC_0648): FlgK protein [K02396]
- AZC_0649: putative flagellar hook-associated protein [K02397]
- AZC_2699: flagellin [K02406]
- AZC_1352: flagellin [K02406]
- AZC_3379: putative flagellin A protein [K02406]
- motA (AZC_0644): flagellar motor protein [K02556]
- motB (AZC_0625): flagellar motor protein [K02557]
- AZC_0496: flagellar motor protein [K02557]
- motC (AZC_0624): hypothetical MotC chemotaxis protein [K10564]
- motD (AZC_0623): putative MotD chemotaxis protein [K10565]
- AZC_3643: sigma-70 [K03086]
- AZC_3925: RNA polymerase sigma-54 factor [K03092]
